Pathway: Ribosome biogenesis in eukaryotes - Haemaphysalis longicornis (longhorned tick)
KEGG pathway hlg03008
Organism: Haemaphysalis longicornis (longhorned tick) (Eukaryotes > Animals > other Arthropods > Chelicerates)
The steps and any description are KEGG's general ones. This genome's genes are matched to them by orthology.
Only part of this genome's gene assignments is listed here.
Class: Genetic Information Processing > Translation

[Genes]
* Rat1 (144148900): 5'-3' exoribonuclease 2 [K12619; EC 3.1.13.-]
* Hoip (144138478): U4/U6 small nuclear ribonucleoprotein SNU13 [K12845]
* Emb (144142619): exportin-1 [K14290]
* L(2)05287 (144170308): NET1-associated nuclear protein 1 (U3 small nucleolar RNA-associated protein 17) [K14552]
* Smid (144149960): ribosome biogenesis ATPase [K14571]
